Sterol Biosynthesis in Paracoccus zeaxanthinifaciens ATCC 21588
Subsystem of EMBL GEMs Paracoccus zeaxanthinifaciens ATCC 21588, a genome-scale metabolic model of Paracoccus zeaxanthinifaciens ATCC 21588. It holds 3 reactions and 2 genes.
The model file names no subsystems; reactions are grouped by the subsystem or pathway that their identifiers have in BiGG, VMH, KEGG or MetaCyc, so a group may be only a fragment of its pathway.

reaction | equation | compartment | EC | gene rule | PMID
Mevalonate kinase  atp | ATP + R Mevalonate => ADP + H+ + R 5 Phosphomevalonate | cytosol | 2.7.1.36 | WP_022706304.1 | -
Phosphomevalonate kinase | ATP + R 5 Phosphomevalonate => ADP + R 5 Diphosphomevalonate | cytosol | 2.7.4.2 | - | -
Diphosphomevalonate decarboxylase | ATP + R 5 Diphosphomevalonate => ADP + CO2 + Isopentenyl diphosphate + Phosphate | cytosol | 4.1.1.33 | WP_022706305.1 | -

Genes: WP_022706305.1, WP_022706304.1